Hydrogen sulfide biosynthesis in Thauera aminoaromatica

Class: Sulfur metabolism. Proteins placed by automatic annotation (unreviewed entries).

Sub-pathway: sulfite from sulfate
Step 1 of 3: sulfate adenylyltransferase (EC 2.7.7.4). Genes: cysD (Tmz1t_1397, C4ZNJ3)
  sulfate + ATP + H(+) = adenosine 5'-phosphosulfate + diphosphate [RHEA:18133]
Step 1 of 3: sulfate adenylyltransferase (EC 2.7.7.4); adenylyl-sulfate kinase (EC 2.7.1.25). Genes: cysN (Tmz1t_1398, C4ZNJ4)
  sulfate + ATP + H(+) = adenosine 5'-phosphosulfate + diphosphate [RHEA:18133]
  adenosine 5'-phosphosulfate + ATP = 3'-phosphoadenylyl sulfate + ADP + H(+) [RHEA:24152]
